A KEGG organism pathway
Organism: Dietzia psychralcaliphila (Prokaryotes > Bacteria > Actinomycetota > Dietzia)
Projected from a reference pathway through KEGG orthologs, so not all of it need apply to this organism.

[Reaction sequence 1]
1) Pyruvate + Thiamin diphosphate => 2-(alpha-Hydroxyethyl)thiamine diphosphate. Pyruvate + Thiamin diphosphate <=> 2-(alpha-Hydroxyethyl)thiamine diphosphate + CO2 (R00014, EC 1.2.4.1). Catalysed by pyruvate dehydrogenase E1 component: A6048_05965.
2) 2-(alpha-Hydroxyethyl)thiamine diphosphate + Enzyme N6-(lipoyl)lysine <=> [Dihydrolipoyllysine-residue acetyltransferase] S-acetyldihydrolipoyllysine + Thiamin diphosphate (R03270, EC 1.2.4.1). Catalysed by pyruvate dehydrogenase E1 component: A6048_05965.
3) [Dihydrolipoyllysine-residue acetyltransferase] S-acetyldihydrolipoyllysine <=> Acetyl-CoA + Enzyme N6-(dihydrolipoyl)lysine. Acetyl-CoA + Enzyme N6-(dihydrolipoyl)lysine <=> CoA + [Dihydrolipoyllysine-residue acetyltransferase] S-acetyldihydrolipoyllysine (R02569, EC 2.3.1.12). Catalysed by pyruvate dehydrogenase E2 component (dihydrolipoyllysine-residue acetyltransferase): A6048_06120.
- Alternative to steps 1-3: Pyruvate => Acetyl-CoA. Pyruvate + CoA + NAD+ <=> Acetyl-CoA + CO2 + NADH + H+ (R00209, EC 1.2.1.104). Catalysed by pyruvate dehydrogenase E1 component: A6048_05965; dihydrolipoyl dehydrogenase: A6048_14550; pyruvate dehydrogenase E2 component (dihydrolipoyllysine-residue acetyltransferase): A6048_06120. Alternatively: 2 Reduced ferredoxin + Acetyl-CoA + CO2 + 2 H+ <=> 2 Oxidized ferredoxin + Pyruvate + CoA (R01196, EC 1.2.7.11). Catalysed by 2-oxoglutarate/2-oxoacid ferredoxin oxidoreductase subunit alpha: A6048_02485; 2-oxoglutarate/2-oxoacid ferredoxin oxidoreductase subunit beta: A6048_02480.
4) Enzyme N6-(dihydrolipoyl)lysine <=> Enzyme N6-(lipoyl)lysine. Enzyme N6-(dihydrolipoyl)lysine + NAD+ <=> Enzyme N6-(lipoyl)lysine + NADH + H+ (R07618, EC 1.8.1.4). Catalysed by dihydrolipoyl dehydrogenase: A6048_14550.

[Reaction sequence 2]
1) Acetyl-CoA <=> Acetyl phosphate. Acetyl-CoA + Orthophosphate <=> CoA + Acetyl phosphate (R00230, EC 2.3.1.8). Catalysed by phosphate acetyltransferase: A6048_14765.
2) Acetyl phosphate <=> Acetate. ATP + Acetate <=> ADP + Acetyl phosphate (R00315, EC 2.7.2.1). Catalysed by acetate kinase: A6048_14760.

[Further reactions]
- Phosphoenolpyruvate => Oxaloacetate. Orthophosphate + Oxaloacetate <=> H2O + Phosphoenolpyruvate + CO2 (R00345, EC 4.1.1.31). Catalysed by phosphoenolpyruvate carboxylase: A6048_00485.
- Pyruvate <=> Phosphoenolpyruvate. ATP + Pyruvate + H2O <=> AMP + Phosphoenolpyruvate + Orthophosphate (R00199, EC 2.7.9.2). Catalysed by pyruvate, water dikinase: A6048_15230.
- Phosphoenolpyruvate => Pyruvate. ATP + Pyruvate <=> ADP + Phosphoenolpyruvate (R00200, EC 2.7.1.40). Catalysed by pyruvate kinase: A6048_01340, A6048_06895.
- Acetyl phosphate => Acetate. Acetyl phosphate + H2O <=> Acetate + Orthophosphate (R00317, EC 3.6.1.7). Catalysed by acylphosphatase: A6048_09445.
- Acetate <=> Acetyl adenylate. ATP + Acetate <=> Diphosphate + Acetyl adenylate (R00316, EC 6.2.1.1). Catalysed by acetyl-CoA synthetase: A6048_02405, A6048_03540, A6048_12565.
- Acetyl adenylate <=> Acetyl-CoA. Acetyl adenylate + CoA <=> AMP + Acetyl-CoA (R00236, EC 6.2.1.1). Catalysed by acetyl-CoA synthetase: A6048_02405, A6048_03540, A6048_12565.
- Acetyl-CoA => Acetoacetyl-CoA. 2 Acetyl-CoA <=> CoA + Acetoacetyl-CoA (R00238, EC 2.3.1.9). Catalysed by acetyl-CoA C-acetyltransferase: A6048_03305, A6048_03865, A6048_05540, A6048_09790, A6048_10525, A6048_10750, A6048_15245, A6048_17370.
- Acetyl-CoA => (S)-Malate. (S)-Malate + CoA <=> Acetyl-CoA + H2O + Glyoxylate (R00472, EC 2.3.3.9). Catalysed by malate synthase: A6048_09020.
- Pyruvate => Oxaloacetate. ATP + Pyruvate + HCO3- <=> ADP + Orthophosphate + Oxaloacetate (R00344, EC 6.4.1.1). Catalysed by pyruvate carboxylase: A6048_05430.
- Pyruvate => Acetate. Pyruvate + Ubiquinone + H2O <=> Acetate + Ubiquinol + CO2 (R03145, EC 1.2.5.1). Catalysed by pyruvate dehydrogenase (quinone): A6048_11600.
- Acetyl-CoA => Malonyl-CoA. ATP + Acetyl-CoA + HCO3- <=> ADP + Orthophosphate + Malonyl-CoA (R00742, EC 6.4.1.2). Catalysed by acetyl-CoA carboxylase biotin carboxyl carrier protein: A6048_04745; acetyl-CoA/propionyl-CoA/long-chain acyl-CoA carboxylase, biotin carboxylase, biotin carboxyl carrier protein: A6048_04540; acetyl-CoA/propionyl-CoA carboxylase carboxyl transferase subunit: A6048_05945.
- Acetyl-CoA => alpha-Isopropylmalate. alpha-Isopropylmalate + CoA <=> Acetyl-CoA + 3-Methyl-2-oxobutanoic acid + H2O (R01213, EC 2.3.3.13). Catalysed by 2-isopropylmalate synthase: A6048_01995.
- Phosphoenolpyruvate => Pyruvate. Nucleoside triphosphate + Pyruvate <=> NDP + Phosphoenolpyruvate (R02320, EC 2.7.1.40). Catalysed by pyruvate kinase: A6048_01340, A6048_06895.
- Oxaloacetate <=> Phosphoenolpyruvate. GTP + Oxaloacetate <=> GDP + Phosphoenolpyruvate + CO2 (R00431, EC 4.1.1.32). Catalysed by phosphoenolpyruvate carboxykinase (GTP): A6048_15585.
- Oxaloacetate <=> Phosphoenolpyruvate. ITP + Oxaloacetate <=> IDP + Phosphoenolpyruvate + CO2 (R00726, EC 4.1.1.32). Catalysed by phosphoenolpyruvate carboxykinase (GTP): A6048_15585.
- (S)-Malate <=> Fumarate. (S)-Malate <=> Fumarate + H2O (R01082, EC 4.2.1.2). Catalysed by fumarate hydratase, class I: A6048_10230; fumarate hydratase, class II: aspA (A6048_10515).
- (S)-Malate <=> Oxaloacetate. (S)-Malate + FAD <=> Oxaloacetate + FADH2 (R01257, EC 1.1.5.4). Catalysed by malate dehydrogenase (quinone): A6048_09230.
- (S)-Lactate => Acetate. (S)-Lactate + Oxygen <=> Acetate + CO2 + H2O (R00319, EC 1.13.12.4). Catalysed by lactate 2-monooxygenase: A6048_11480.
- (S)-Lactate <=> Pyruvate. (S)-Lactate + NAD+ <=> Pyruvate + NADH + H+ (R00703, EC 1.1.1.27). Catalysed by L-lactate dehydrogenase: ldh (A6048_04250).
- Ethanol <=> Acetaldehyde. Ethanol + NADP+ <=> Acetaldehyde + NADPH + H+ (R00746, EC 1.1.1.2). Catalysed by alcohol dehydrogenase (NADP+): A6048_00585.
- Acetaldehyde <=> Acetyl-CoA. Acetaldehyde + CoA + NAD+ <=> Acetyl-CoA + NADH + H+ (R00228, EC 1.2.1.10). Catalysed by acetaldehyde dehydrogenase: A6048_03095.
- Acetaldehyde <=> Acetate. Acetaldehyde + NAD+ + H2O <=> Acetate + NADH + H+ (R00710, EC 1.2.1.3). Catalysed by aldehyde dehydrogenase (NAD+): A6048_04870, A6048_12615, A6048_15605.
- Acetaldehyde <=> Acetate. Acetaldehyde + NADP+ + H2O <=> Acetate + NADPH + H+ (R00711, EC 1.2.1.-). Catalysed by aldehyde dehydrogenase: A6048_01165.
- Ethanol <=> Acetaldehyde. Ethanol + NAD+ <=> Acetaldehyde + NADH + H+ (R00754, EC 1.1.1.1). Catalysed by alcohol dehydrogenase, propanol-preferring: A6048_01100, A6048_13960.
- (R)-S-Lactoylglutathione => (R)-Lactate. (R)-S-Lactoylglutathione + H2O <=> Glutathione + (R)-Lactate (R01736, EC 3.1.2.6). Catalysed by hydroxyacylglutathione hydrolase: A6048_08765.

[Compounds on the reference map, across all species]
Pyruvate; Acetyl-CoA; Acetate; Oxaloacetate; Succinate; Formate; Thiamin diphosphate; Phosphoenolpyruvate; Malonyl-CoA; Acetaldehyde; Fumarate; (S)-Malate; (S)-Lactate; Acetyl phosphate; (R)-Lactate; Acetoacetyl-CoA; (S)-Lactaldehyde; Ethanol; Methylglyoxal; (R)-Lactaldehyde; (R)-2-Hydroxybutane-1,2,4-tricarboxylate; (R)-2-Ethylmalate; alpha-Isopropylmalate; Acetylenedicarboxylate; (R)-S-Lactoylglutathione; 2-Hydroxyethylenedicarboxylate; 2-(alpha-Hydroxyethyl)thiamine diphosphate; Acetyl adenylate; 2-Propylmalate; Enzyme N6-(lipoyl)lysine; Enzyme N6-(dihydrolipoyl)lysine; [Dihydrolipoyllysine-residue acetyltransferase] S-acetyldihydrolipoyllysine

The pathway described above: Pyruvate metabolism - Dietzia psychralcaliphila
KEGG pathway dpc00620
Class: Metabolism > Carbohydrate metabolism

[Modules complete in this genome]
- Phosphate acetyltransferase-acetate kinase pathway, acetyl-CoA => acetate (M00579)
- Pyruvate oxidation, pyruvate => acetyl-CoA (M00307)

[Related pathways]
- Glycolysis / Gluconeogenesis; Citrate cycle (TCA cycle); Fatty acid biosynthesis; Alanine, aspartate and glutamate metabolism; Glycine, serine and threonine metabolism; Valine, leucine and isoleucine biosynthesis; Lysine biosynthesis; Glyoxylate and dicarboxylate metabolism; Propanoate metabolism; Butanoate metabolism; Nicotinate and nicotinamide metabolism
